Organism: Mus musculus (translated from human by orthology)
Evidence: text mining, prediction, high-throughput screens or automatic expansion of pathway diagrams; not curated as such by hand

Text-mined or predicted regulation:
- Transcription factors without a cited paper, each regulates transcription of [this gene product]: Cebpa, Ctcf, Esr1, Fos, Gata2, Stat1, Tfap2c [PAZAR, DoRothEA confidence D]; Egr1 [ENCODE-proximal, PAZAR, DoRothEA confidence D]; Ets1, Hnf4a [HOCOMOCO, PAZAR, DoRothEA confidence C]; Rfx5, Six5 [ReMap, DoRothEA confidence D]; Yy1 [ENCODE-proximal]

Target: Sh3bp5l
Identifier: Q99LH9
Protein name: SH3 domain-binding protein 5-like